# Nfic
Organism: Mus musculus (translated from human by orthology)
Evidence: text mining, prediction, high-throughput screens or automatic expansion of pathway diagrams; not curated as such by hand
Identifier: P70255
Protein name: Nuclear factor 1 C-type

Text-mined or predicted regulation:
1. Cdk2 (Cyclin-dependent kinase 2) acts on Nfic [NetworKIN; PMID 17570479]
2. Gsk3b (Glycogen synthase kinase-3 beta) acts on Nfic [NetworKIN; PMID 17570479]
3. Mapk8 acts on Nfic [NetworKIN; PMID 17570479]
4. Mapk9 (Mitogen-activated protein kinase 9) acts on Nfic [NetworKIN; PMID 17570479]
5. Nfic (Nuclear factor 1 C-type) induces transcription of Nfic [ExTRI; PMID 10066764, 10762365, 23407945]
6. Ahr induces transcription of Nfic [ExTRI; PMID 23208493]
7. Mtf1 (Metal regulatory transcription factor 1) induces transcription of Nfic [ExTRI; PMID 11444530]
8. Nfatc1 induces transcription of Nfic [ExTRI; PMID 23407945]
9. Nfatc4 (Nuclear factor of activated T-cells, cytoplasmic 4) induces transcription of Nfic [ExTRI; PMID 23407945]
10. Sp1 induces transcription of Nfic [ExTRI, ReMap, DoRothEA confidence D; PMID 18775869]
11. Sp3 (Transcription factor Sp3) induces transcription of Nfic [ExTRI; PMID 15816857]
12. Transcription factors without a cited paper, each regulates transcription of Nfic: Adnp, Atf1, Atf3, Atf7, Bach1, Bach2, Bhlhe40, Cebpd, Creb1, Crem, E2f6, E2f7, Elf1, Erg, Etv1, Etv4, Fli1, Foxk2, Foxp2, Gm28047, Hmgn3, Hnf4g, Hsf1, Kdm5b, Klf1, Klf5, Max, Maz, Mbd1, Mxi1, Myc, Mycn, Mynn, Neurod1, Nfe2, Nfe2l2, Nfkb1, Nr2f1, Nr2f2, Nr2f6, Nr3c1, Nr4a1, Nrf1, Pax5, Pbx2, Pou5f1, Rara, Rela, Six5, Smad1, Smad5, Snai2, Snapc4, Srebf2, Tbp, Tcf12, Tfdp1, Thap1, Tp63, Twist1, Usf1, Yy1, Zbtb33, Zeb1, Zfp273, Zfp384, Zfp457, Zfp58, Zfp595, Zfp708, Zfp738, Zfp85, Zhx1, Zhx2, Zkscan1, Znf143, Znf24, Znf639, Znf728, Znf740 [ReMap, DoRothEA confidence D]; Bcl11a [HOCOMOCO, ReMap, DoRothEA confidence C]; Cebpa, Ctcf, Esr1, Fos, Foxa1, Hnf4a, Spi1, Stat1 [PAZAR, DoRothEA confidence D]; E2f1, E2f4, Egr1, Ets1, Znf263 [PAZAR, ReMap, DoRothEA confidence B]; Irf2 [JASPAR, ReMap, DoRothEA confidence C]; Klf13, Klf9, Rxra [ARACNe-GTEx, ReMap, DoRothEA confidence C]; Mitf [ARACNe-GTEx, PAZAR, DoRothEA confidence D]; Pou2f1 [RegNetwork, TRED, DoRothEA confidence D]; Suz12 [ENCODE-proximal]; Tfap2c [JASPAR, PAZAR, ReMap, DoRothEA confidence B]; Zbtb7a [ARACNe-GTEx, ENCODE-proximal, ReMap, DoRothEA confidence C]
13. Phosphorylation at Ser194 by Mapk9 [KEA; PMID 17570479]
14. Phosphorylation at Ser333 by Cdk2 [KEA; PMID 17570479]; Gsk3b [KEA; PMID 17570479]; Mapk9 [KEA; PMID 17570479]
15. Phosphorylation at Ser339 by Cdk2 [KEA; PMID 17570479]; Gsk3b [KEA; PMID 17570479]; Mapk8 [KEA; PMID 17570479]